# cAMP signaling pathway - Pongo pygmaeus (Bornean orangutan)
KEGG pathway ppyg04024
Organism: Pongo pygmaeus (Bornean orangutan) (Eukaryotes > Animals > Mammals > Primates)
Genes are placed on KEGG's reference pathway by orthology. The organism may not use every step.
Class: Environmental Information Processing > Signal transduction

## Interactions and regulation (reference wiring, genes placed by orthology)
  Prostaglandin I2 activates ADRB1 group (ADRB1, ADRB2, DRD1, DRD5, ADORA2A, HTR4, HTR6, PTGER2, ADCYAP1R1, VIPR2, CRHR1, CRHR2, LHCGR, MC2R, GLP1R, GPR119, FSHR, GIPR, NPR1).
  ADRB1 group activates GNAS/129021438 [GNAS].
  GNAS/129021438 [GNAS] activates ADCY1 group (ADCY1, ADCY2, ADCY3, ADCY4, ADCY5, ADCY6, ADCY7, ADCY8, ADCY9).
  ADCY1 group activates 3',5'-Cyclic AMP.
  3',5'-Cyclic AMP activates HCN2/HCN4, CNGA1 group (CNGA1, CNGA2, CNGA3, CNGA4, CNGB3), RAPGEF3/RAPGEF4, PRKACA/PRKACB/PRKACG and POPDC1/POPDC2/POPDC3.
  RAPGEF3/RAPGEF4 activates RRAS/RRAS2/129041705 [RRAS2], MAPK10/MAPK9/MAPK8 and RAP1A/RAP1B.
  RRAS/RRAS2/129041705 [RRAS2] activates PLD2/PLD1 and PLCE1.
  PLCE1 activates Diacylglycerol and D-myo-Inositol 1,4,5-trisphosphate.
  PLD2/PLD1 activates Phosphatidate.
  RAP1A/RAP1B activates PLCE1, TIAM1, VAV1/VAV3/VAV2, ARAP3, AFDN, PIK3CD group (PIK3CD, PIK3CB, PIK3CA, PIK3R2, PIK3R1, PIK3R3), BRAF and RAF1.
  VAV1/VAV3/VAV2 activates RAC1 group (RAC1, RAC2, RAC3, 129024652 [RAC1]).
  RAC1 group activates PAK1.
  TIAM1 activates RAC1 group.
  ARAP3 inhibits RHOA.
  BRAF activates MAP2K1/MAP2K2 by phosphorylation.
  MAP2K1/MAP2K2 activates MAPK3/MAPK1 by phosphorylation.
  MAPK3/MAPK1 activates CREB1 group (CREB1, CREB3L1, CREB3L4, CREB3L3, CREB3L2, CREB3, CREB5) by phosphorylation.
  CREB1 group induces expression of BDNF, FOS and JUN.
  RAF1 activates MAP2K1/MAP2K2 by phosphorylation.
  PIK3CD group indirectly activates AKT1/AKT2/AKT3.
  PRKACA/PRKACB/PRKACG activates SOX9 and 129010110 [ORAI1].
  PRKACA/PRKACB/PRKACG inhibits BAD, RHOA, NFATC1, GLI3 and RAF1 by phosphorylation.
  PRKACA/PRKACB/PRKACG activates PPP1R1B, the complex of CREBBP/EP300 + CREB1 group, the complex of NFKB1/RELA + NFKBIA, PPARA, PLN, RYR2, GRIN1 group (GRIN1, GRIN2A, GRIN2B, GRIN2C, GRIN2D, GRIN3A, GRIN3B), GRIA1 group (GRIA1, GRIA2, GRIA3, GRIA4), CFTR, FXYD1, SLC9A1, ATP2B1 group (ATP2B1, ATP2B3, ATP2B4, ATP2B2), CACNA1D group (CACNA1D, CACNA1F, CACNA1S, 129009980 [CACNA1C]), PDE3A group (PDE3A, PDE3B, PDE4A, PDE4C, PDE4B, PDE4D, PDE10A), LIPE and TNNI3 by phosphorylation.
  PPP1R1B inhibits PPP1CA/PPP1CC/PPP1CB.
  PPP1CA/PPP1CC/PPP1CB inhibits CREB1 group.
  GLI3 induces expression of GLI1, PTCH1 and HHIP.
  NFATC1 induces expression of F2R.
  PPARA induces expression of ACOX1/ACOX3.
  SOX9 induces expression of AMH.
  RHOA activates ROCK1/ROCK2.
  ROCK1/ROCK2 inhibits PPP1R12A by phosphorylation.
  PPP1R12A inhibits MYL9 by dephosphorylation.
  FXYD1 binds ATP1A2 group (ATP1A2, ATP1A4, ATP1A1, ATP1A3, ATP1B2, ATP1B4, ATP1B3, ATP1B1).
  POPDC1/POPDC2/POPDC3 binds KCNK2.
  Oleoylethanolamide activates ADRB1 group.
  L-Adrenaline activates ADRB1 group and ADRB2 group (ADRB2, HTR1F, HTR1A, HTR1B, HTR1E, HTR1D, CHRM1, CHRM2, DRD2, GABBR1, GABBR2, ADORA1, EDNRA, NPY1R, SSTR1, SSTR2, SSTR5, HCAR1, FFAR2, SUCNR1, PTGER3, OXTR, GHSR, 129009258 [HCAR2_3], 129009259 [HCAR2_3]).
  ADRB2 group activates GNAI3/GNAI2/GNAI1.
  GNAI3/GNAI2/GNAI1 inhibits ADCY1 group.
  VIP activates ADRB1 group.
  GCG activates ADRB1 group.
  GPHA2/GPHB5 activates ADRB1 group.
  L-Noradrenaline activates ADRB1 group and ADRB2 group.
  CGA/TSHB activates ADRB1 group.
  GIP activates ADRB1 group.
  NPPA activates ADRB1 group.
  CRH activates ADRB1 group.
  CGA/FSHB activates ADRB1 group.
  ADCYAP1 activates ADRB1 group.
  POMC activates ADRB1 group.
  CGA/LHB activates ADRB1 group.
  Serotonin activates ADRB1 group and ADRB2 group.
  HCO3- activates ADCY10.
  ADCY10 activates 3',5'-Cyclic AMP.
  Calcium cation activates ADCY10.
  Dopamine activates ADRB1 group and ADRB2 group.
  3-Hydroxyoctanoate activates ADRB2 group.
  4-Aminobutanoate activates ADRB2 group.
  EDN1/EDN2/EDN3 activates ADRB2 group.
  (S)-Lactate activates ADRB2 group.
  SST activates ADRB2 group.
  Adenosine activates ADRB1 group and ADRB2 group.
  Acetylcholine activates ADRB2 group.
  (R)-3-Hydroxybutanoate activates ADRB2 group.
  Succinate activates ADRB2 group.
  Prostaglandin E2 activates ADRB1 group and ADRB2 group.
  NPY activates ADRB2 group.
  GHRL activates ADRB2 group.
  OXT activates ADRB2 group.
  Calcium cation activates CALML6 group (CALML6, CALM1, CALML4, CALM3, CALM2, CALML5, CALML3, 129012457 [CALM], 129012627 [CALM], 129042418 [CALM]).
  CALML6 group activates ADCY1 group.
  CAMK2G group (CAMK2G, CAMK2D, CAMK2A, CAMK2B, CAMK4) inhibits ADCY1 group.
  CAMK2G group inhibits PDE3A group by phosphorylation.
  NFKB1/RELA induces expression of AMH.

## Genes
  ACOX1 (129016969): (RefSeq) peroxisomal acyl-coenzyme A oxidase 1 isoform X1 [K00232; EC 1.3.3.6]
  ACOX3 (129035138): (RefSeq) peroxisomal acyl-coenzyme A oxidase 3 isoform X1 [K00232; EC 1.3.3.6]
  PIK3CD (129008277): (RefSeq) phosphatidylinositol 4,5-bisphosphate 3-kinase catalytic subunit delta isoform isoform X1 [K00922; EC 2.7.1.153]
  PIK3CB (129033450): (RefSeq) phosphatidylinositol 4,5-bisphosphate 3-kinase catalytic subunit beta isoform isoform X1 [K00922; EC 2.7.1.153]
  PIK3CA (129034089): (RefSeq) phosphatidylinositol 4,5-bisphosphate 3-kinase catalytic subunit alpha isoform [K00922; EC 2.7.1.153]
  PLD2 (129018123): (RefSeq) phospholipase D2 isoform X1 [K01115; EC 3.1.4.4]
  PLD1 (129033253): (RefSeq) phospholipase D1 isoform X1 [K01115; EC 3.1.4.4]
  ATP1A2 (129007354): (RefSeq) sodium/potassium-transporting ATPase subunit alpha-2 [K01539; EC 7.2.2.13]
  ATP1A4 (129012984): (RefSeq) sodium/potassium-transporting ATPase subunit alpha-4 [K01539; EC 7.2.2.13]
  ATP1A1 (129017546): (RefSeq) sodium/potassium-transporting ATPase subunit alpha-1 [K01539; EC 7.2.2.13]
  ATP1A3 (129019859): (RefSeq) sodium/potassium-transporting ATPase subunit alpha-3 isoform X1 [K01539; EC 7.2.2.13]
  ATP1B2 (129017829): sodium/potassium-transporting ATPase subunit beta [K01540]
  ATP1B4 (129025047): sodium/potassium-transporting ATPase subunit beta [K01540]
  ATP1B3 (129032631): sodium/potassium-transporting ATPase subunit beta [K01540]
  ATP1B1 (129040805): sodium/potassium-transporting ATPase subunit beta [K01540]
  BAD (129008804): Bcl-2-antagonist of cell death [K02158]
  CALML6 (129010332): (RefSeq) calmodulin-like protein 6 isoform X1 [K02183]
  129012457: calmodulin-1-like [K02183]
  CALM1 (129012537): (RefSeq) calmodulin-1 [K02183]
  129012627: calmodulin-A-like [K02183]
  CALML4 (129014128): (RefSeq) LOW QUALITY PROTEIN: calmodulin-like protein 4 [K02183]
  CALM3 (129021173): (RefSeq) calmodulin-3 isoform X1 [K02183]
  CALM2 (129025203): (RefSeq) calmodulin-2 isoform X1 [K02183]
  129042418: calmodulin-alpha-like [K02183]
  CALML5 (129045193): (RefSeq) calmodulin-like protein 5 [K02183]
  CALML3 (129045194): (RefSeq) calmodulin-like protein 3 [K02183]
  NFKB1 (129034831): nuclear factor NF-kappa-B p105 subunit [K02580]
  PIK3R2 (129020276): phosphoinositide-3-kinase regulatory subunit alpha/beta/delta [K02649]
  PIK3R1 (129036613): phosphoinositide-3-kinase regulatory subunit alpha/beta/delta [K02649]
  PIK3R3 (129037454): phosphoinositide-3-kinase regulatory subunit alpha/beta/delta [K02649]
  F2R (129037226): proteinase-activated receptor 1 isoform X1 [K03914]
  CHRM1 (129008885): muscarinic acetylcholine receptor M1 [K04129]
  CHRM2 (129040998): muscarinic acetylcholine receptor M2 isoform X2 [K04130]
  ADRB1 (129045280): beta-1 adrenergic receptor [K04141]
  ADRB2 (129037462): beta-2 adrenergic receptor [K04142]
  DRD1 (129036655): D(1A) dopamine receptor [K04144]
  DRD2 (129008843): D(2) dopamine receptor isoform X1 [K04145]
  HTR1F (129033930): 5-hydroxytryptamine receptor 1F [K04153]
  HTR1A (129037483): 5-hydroxytryptamine receptor 1A [K04153]
  HTR1B (129039316): 5-hydroxytryptamine receptor 1B [K04153]
  HTR1E (129039392): 5-hydroxytryptamine receptor 1E [K04153]
  HTR1D (129042037): 5-hydroxytryptamine receptor 1D [K04153]
  HTR4 (129036803): 5-hydroxytryptamine receptor 4 [K04160]
  HTR6 (129045131): 5-hydroxytryptamine receptor 6 [K04162]
  EDNRA (129035689): endothelin-1 receptor [K04197]
  MC2R (129019016): adrenocorticotropic hormone receptor [K04200]
  NPY1R (129035664): neuropeptide Y receptor type 1 [K04204]
  SSTR1 (129013160): somatostatin receptor type 1 [K04217]
  SSTR2 (129018297): somatostatin receptor type 2 [K04218]
  SSTR5 (129016216): somatostatin receptor type 5 [K04221]
  OXTR (129034062): oxytocin receptor [K04229]
  FSHR (129030711): follicle-stimulating hormone receptor [K04247]
  LHCGR (129029951): lutropin-choriogonadotropic hormone receptor [K04248]
  PTGER2 (129012709): prostaglandin E2 receptor EP2 subtype [K04259]
  PTGER3 (129033786): prostaglandin E2 receptor EP3 subtype isoform X1 [K04260]
  ADORA1 (129017100): adenosine receptor A1 isoform X1 [K04265]
  ADORA2A (129022940): adenosine receptor A2a [K04266]
  GHSR (129033932): growth hormone secretagogue receptor type 1 [K04284]
  FFAR2 (129020440): free fatty acid receptor 2 [K04328]
  PRKACA (129019356): (RefSeq) cAMP-dependent protein kinase catalytic subunit alpha isoform X1 [K04345; EC 2.7.11.11]
  PRKACB (129034992): (RefSeq) cAMP-dependent protein kinase catalytic subunit beta isoform X1 [K04345; EC 2.7.11.11]
  PRKACG (129044040): (RefSeq) cAMP-dependent protein kinase catalytic subunit gamma [K04345; EC 2.7.11.11]
  RAPGEF4 (129031142): Rap guanine nucleotide exchange factor 4 [K04351]
  RAP1A (129021306): Ras-related protein Rap-1A [K04353]
  BDNF (129008056): (RefSeq) brain-derived neurotrophic factor isoform X1 [K04355]
  BRAF (129041333): (RefSeq) serine/threonine-protein kinase B-raf isoform X4 [K04365; EC 2.7.11.1]
  RAF1 (129032695): (RefSeq) RAF proto-oncogene serine/threonine-protein kinase isoform X1 [K04366; EC 2.7.11.1]
  MAP2K1 (129014430): (RefSeq) dual specificity mitogen-activated protein kinase kinase 1 [K04368; EC 2.7.12.2]
  MAP2K2 (129020439): (RefSeq) dual specificity mitogen-activated protein kinase kinase 2 [K04369; EC 2.7.12.2]
  MAPK3 (129015849): (RefSeq) mitogen-activated protein kinase 3 [K04371; EC 2.7.11.24]
  MAPK1 (129022833): (RefSeq) mitogen-activated protein kinase 1 [K04371; EC 2.7.11.24]
  FOS (129012966): proto-oncogene protein c-fos [K04379]
  129024652: Ras-related C3 botulinum toxin substrate 1 [K04392]
  RAC1 (129041044): Ras-related C3 botulinum toxin substrate 1 [K04392]
  PAK1 (129007242): (RefSeq) serine/threonine-protein kinase PAK 1 [K04409; EC 2.7.11.1]
  MAPK10 (129035125): (RefSeq) mitogen-activated protein kinase 10 isoform X1 [K04440; EC 2.7.11.24]
  MAPK9 (129036749): (RefSeq) mitogen-activated protein kinase 9 isoform X1 [K04440; EC 2.7.11.24]
  MAPK8 (129045142): (RefSeq) mitogen-activated protein kinase 8 isoform X1 [K04440; EC 2.7.11.24]
  NFATC1 (129018951): nuclear factor of activated T-cells, cytoplasmic 1 [K04446]
  JUN (129036837): transcription factor AP-1 [K04448]
  AKT1 (129012311): (RefSeq) RAC-alpha serine/threonine-protein kinase isoform X1 [K04456; EC 2.7.11.1]
  AKT2 (129019700): (RefSeq) RAC-beta serine/threonine-protein kinase isoform X1 [K04456; EC 2.7.11.1]
  AKT3 (129043915): (RefSeq) RAC-gamma serine/threonine-protein kinase isoform X1 [K04456; EC 2.7.11.1]
  CREBBP (129016353): (RefSeq) CREB-binding protein isoform X3 [K04498; EC 2.3.1.48]
  EP300 (129023295): (RefSeq) histone acetyltransferase p300 isoform X1 [K04498; EC 2.3.1.48]
  RHOA (129033357): Ras homolog gene family, member A [K04513]
  ROCK1 (129018662): (RefSeq) rho-associated protein kinase 1 isoform X1 [K04514; EC 2.7.11.39]
  CAMK2G (129006920): (RefSeq) calcium/calmodulin-dependent protein kinase type II subunit gamma isoform X1 [K04515; EC 2.7.11.17]
  CAMK2D (129035669): (RefSeq) calcium/calmodulin-dependent protein kinase type II subunit delta isoform X22 [K04515; EC 2.7.11.17]
  CAMK2A (129036724): (RefSeq) calcium/calmodulin-dependent protein kinase type II subunit alpha isoform X1 [K04515; EC 2.7.11.17]
  CAMK2B (129040335): (RefSeq) calcium/calmodulin-dependent protein kinase type II subunit beta isoform X1 [K04515; EC 2.7.11.17]
  CRHR1 (129017906): corticotropin-releasing factor receptor 1 isoform X1 [K04578]
  CRHR2 (129040510): corticotropin-releasing factor receptor 2 isoform X1 [K04579]
  GIPR (129019995): gastric inhibitory polypeptide receptor [K04580]
  GLP1R (129038563): glucagon-like peptide 1 receptor [K04581]
  ADCYAP1R1 (129041003): pituitary adenylate cyclase-activating polypeptide type I receptor isoform X1 [K04587]
  VIPR2 (129040551): vasoactive intestinal polypeptide receptor 2 isoform X1 [K04590]
  GABBR1 (129038390): gamma-aminobutyric acid type B receptor subunit 1 isoform X1 [K04615]
  GABBR2 (129044310): gamma-aminobutyric acid type B receptor subunit 2 isoform X1 [K04615]
  GNAI3 (129019407): guanine nucleotide-binding protein G(i) subunit alpha [K04630]
  GNAI2 (129032636): guanine nucleotide-binding protein G(i) subunit alpha [K04630]
  GNAI1 (129040364): guanine nucleotide-binding protein G(i) subunit alpha [K04630]
  129021438: guanine nucleotide-binding protein G(s) subunit alpha [K04632]
  GNAS (129021439): guanine nucleotide-binding protein G(s) subunit alpha [K04632]
  AMH (129020714): (RefSeq) muellerian-inhibiting factor [K04665]
  NFKBIA (129013001): NF-kappa-B inhibitor alpha [K04734]
  RELA (129008417): transcription factor p65 [K04735]
  129009980: voltage-dependent calcium channel L type alpha-1C [K04850]
  CACNA1D (129034246): voltage-dependent calcium channel L type alpha-1D [K04851]
  CACNA1F (129023840): voltage-dependent calcium channel L type alpha-1F [K04853]
  CACNA1S (129019696): voltage-dependent calcium channel L type alpha-1S [K04857]
  KCNK2 (129016086): potassium channel subfamily K member 2 [K04913]
  CNGA1 (129035502): cyclic nucleotide gated channel alpha 1 [K04948]
  CNGA2 (129025180): cyclic nucleotide gated channel alpha 2 [K04949]
  CNGA3 (129030094): cyclic nucleotide gated channel alpha 3 [K04950]
  CNGA4 (129007550): cyclic nucleotide gated channel alpha 4 [K04951]
  CNGB3 (129042476): cyclic nucleotide gated channel beta 3 [K04953]
  HCN2 (129026076): hyperpolarization activated cyclic nucleotide-gated potassium channel 2 [K04955]
  HCN4 (129014298): hyperpolarization activated cyclic nucleotide-gated potassium channel 4 [K04957]
  RYR2 (129012309): ryanodine receptor 2 [K04962]
  CFTR (129040730): (RefSeq) cystic fibrosis transmembrane conductance regulator [K05031; EC 5.6.1.6]
  GRIA1 (129036993): glutamate receptor 1 isoform X1 [K05197]
  GRIA2 (129035351): glutamate receptor 2 isoform X1 [K05198]
  GRIA3 (129024407): glutamate receptor 3 isoform X3 [K05199]
  GRIA4 (129008164): glutamate receptor 4 isoform X1 [K05200]
  GRIN1 (129044054): glutamate receptor ionotropic, NMDA 1 isoform X1 [K05208]
  GRIN2A (129015235): glutamate receptor ionotropic, NMDA 2A isoform X1 [K05209]
  GRIN2B (129010410): glutamate receptor ionotropic, NMDA 2B isoform X1 [K05210]
  GRIN2C (129016693): glutamate receptor ionotropic, NMDA 2C isoform X1 [K05211]
  GRIN2D (129021195): glutamate receptor ionotropic, NMDA 2D isoform X1 [K05212]
  GRIN3A (129044301): glutamate receptor ionotropic, NMDA 3A isoform X2 [K05213]
  GRIN3B (129026084): glutamate receptor ionotropic, NMDA 3B isoform X2 [K05214]
  EDN3 (129021732): endothelin-3 isoform X2 [K05227]
  POMC (129030398): pro-opiomelanocortin [K05228]
  NPY (129040373): pro-neuropeptide Y isoform X2 [K05232]
  SST (129033547): somatostatin [K05237]
  OXT (129021359): oxytocin-neurophysin 1 [K05243]
  FSHB (129007534): follitropin subunit beta [K05250]
  TSHB (129019779): thyrotropin subunit beta [K05251]
  GHRL (129033206): appetite-regulating hormone [K05254]
  CRH (129041994): corticoliberin [K05256]
  GIP (129018357): gastric inhibitory polypeptide [K05258]
  GCG (129031659): pro-glucagon [K05259]
  ADCYAP1 (129019130): pituitary adenylate cyclase-activating polypeptide isoform X1 [K05262]
  VIP (129039219): VIP peptides isoform X1 [K05264]
  ABCC4 (129011504): (RefSeq) ATP-binding cassette sub-family C member 4 isoform X1 [K05673]
  AFDN (129037959): afadin [K05702]
  VAV1 (129020792): guanine nucleotide exchange factor VAV [K05730]
  VAV3 (129040392): guanine nucleotide exchange factor VAV [K05730]
  VAV2 (129043434): guanine nucleotide exchange factor VAV [K05730]
  TIAM1 (129022373): T-lymphoma invasion and metastasis-inducing protein 1 [K05731]
  SLC9A1 (129026890): (RefSeq) sodium/hydrogen exchanger 1 isoform X1 [K05742]
  DRD5 (129035213): D(1B) dopamine receptor [K05840]
  ATP2B1 (129010473): (RefSeq) plasma membrane calcium-transporting ATPase 1 isoform X1 [K05850; EC 7.2.2.10]
  ATP2B3 (129024832): (RefSeq) plasma membrane calcium-transporting ATPase 3 isoform X1 [K05850; EC 7.2.2.10]
  ATP2B4 (129032413): (RefSeq) plasma membrane calcium-transporting ATPase 4 isoform X1 [K05850; EC 7.2.2.10]
  ATP2B2 (129033201): (RefSeq) plasma membrane calcium-transporting ATPase 2 isoform X1 [K05850; EC 7.2.2.10]
  PLN (129039369): (RefSeq) cardiac phospholamban [K05852]
  ATP2A2 (129010099): (RefSeq) sarcoplasmic/endoplasmic reticulum calcium ATPase 2 isoform X1 [K05853; EC 7.2.2.10]
  ATP2A1 (129015819): (RefSeq) sarcoplasmic/endoplasmic reticulum calcium ATPase 1 isoform X1 [K05853; EC 7.2.2.10]
  ATP2A3 (129018097): (RefSeq) sarcoplasmic/endoplasmic reticulum calcium ATPase 3 isoform X1 [K05853; EC 7.2.2.10]
  PLCE1 (129044931): (RefSeq) 1-phosphatidylinositol 4,5-bisphosphate phosphodiesterase epsilon-1 isoform X4 [K05860; EC 3.1.4.11]
  CAMK4 (129036632): (RefSeq) calcium/calmodulin-dependent protein kinase type IV isoform X1 [K05869; EC 2.7.11.17]
  CREB1 (129031993): cyclic AMP-responsive element-binding protein 1 [K05870]
  PTCH1 (129043980): patched 1 [K06225]
  GLI3 (129041069): zinc finger protein GLI3 [K06230]
  HHIP (129035809): hedgehog interacting protein [K06231]
  PPP1CA (129007095): (RefSeq) serine/threonine-protein phosphatase PP1-alpha catalytic subunit [K06269; EC 3.1.3.16]
  PPP1CC (129009997): (RefSeq) serine/threonine-protein phosphatase PP1-gamma catalytic subunit [K06269; EC 3.1.3.16]
  PPP1CB (129030061): (RefSeq) serine/threonine-protein phosphatase PP1-beta catalytic subunit [K06269; EC 3.1.3.16]
  PPP1R12A (129009240): (RefSeq) protein phosphatase 1 regulatory subunit 12A isoform X1 [K06270]
  LIPE (129019856): (RefSeq) hormone-sensitive lipase isoform X1 [K07188; EC 3.1.1.79]
  PPARA (129023208): peroxisome proliferator-activated receptor alpha [K07294]
  RRAS (129020844): Ras-related protein R-Ras [K07829]
  RRAS2 (129007946): Ras-related protein R-Ras2 [K07830]
  129041705: Ras-related protein R-Ras2 [K07830]
  RAP1B (129009944): Ras-related protein Rap-1B [K07836]
  RAC2 (129023033): Ras-related C3 botulinum toxin substrate 2 [K07860]
  RAC3 (129017182): Ras-related C3 botulinum toxin substrate 3 [K07861]
  RAPGEF3 (129009692): Rap guanine nucleotide exchange factor 3 [K08014]
  ADCY1 (129040360): (RefSeq) adenylate cyclase type 1 [K08041; EC 4.6.1.1]
  ADCY2 (129036477): (RefSeq) adenylate cyclase type 2 isoform X1 [K08042; EC 4.6.1.1]
  ADCY3 (129030192): (RefSeq) adenylate cyclase type 3 isoform X1 [K08043; EC 4.6.1.1]
  ADCY4 (129012612): (RefSeq) adenylate cyclase type 4 isoform X1 [K08044; EC 4.6.1.1]
  ADCY5 (129032789): (RefSeq) adenylate cyclase type 5 isoform X1 [K08045; EC 4.6.1.1]
  ADCY6 (129009382): (RefSeq) adenylate cyclase type 6 isoform X2 [K08046; EC 4.6.1.1]
  ADCY7 (129015265): (RefSeq) adenylate cyclase type 7 [K08047; EC 4.6.1.1]
  ADCY8 (129043074): (RefSeq) adenylate cyclase type 8 isoform X1 [K08048; EC 4.6.1.1]
  ADCY9 (129016354): (RefSeq) adenylate cyclase type 9 isoform X2 [K08049; EC 4.6.1.1]
  HCAR1 (129009260): hydroxycarboxylic acid receptor 1 [K08401]
  129009258: hydroxycarboxylic acid receptor 2/3 [K08402]
  129009259: hydroxycarboxylic acid receptor 2/3 [K08402]
  GPR119 (129025159): glucose-dependent insulinotropic receptor [K08424]
  LHB (129020239): lutropin subunit beta isoform X1 [K08521]
  CGA (129038799): glycoprotein hormones alpha chain [K08522]
  CREB5 (129040906): cyclic AMP-responsive element-binding protein 5 [K09047]
  CREB3L1 (129008044): cyclic AMP-responsive element-binding protein 3 [K09048]
  CREB3L4 (129019132): cyclic AMP-responsive element-binding protein 3 [K09048]
  CREB3L3 (129020317): cyclic AMP-responsive element-binding protein 3 [K09048]
  CREB3L2 (129040410): cyclic AMP-responsive element-binding protein 3 [K09048]
  CREB3 (129044236): cyclic AMP-responsive element-binding protein 3 [K09048]
  SUCNR1 (129033811): succinate receptor 1 [K10042]
  ADCY10 (129009534): (RefSeq) adenylate cyclase type 10 [K11265; EC 4.6.1.1]
  TNNI3 (129020045): troponin I, cardiac muscle [K12044]
  NPR1 (129009487): (RefSeq) atrial natriuretic peptide receptor 1 isoform X1 [K12323; EC 4.6.1.2]
  NPPA (129007753): (RefSeq) natriuretic peptides A [K12334]
  ARAP3 (129037346): Arf-GAP with Rho-GAP domain, ANK repeat and PH domain-containing protein 3 [K12490]
  MYL9 (129021608): myosin regulatory light chain 9 [K12755]
  PDE4A (129020076): (RefSeq) 3',5'-cyclic-AMP phosphodiesterase 4A isoform X2 [K13293; EC 3.1.4.53]
  PDE4C (129020210): (RefSeq) 3',5'-cyclic-AMP phosphodiesterase 4C isoform X1 [K13293; EC 3.1.4.53]
  PDE4B (129034326): (RefSeq) 3',5'-cyclic-AMP phosphodiesterase 4B isoform X1 [K13293; EC 3.1.4.53]
  PDE4D (129037562): (RefSeq) 3',5'-cyclic-AMP phosphodiesterase 4D isoform X2 [K13293; EC 3.1.4.53]
  PDE3B (129009001): (RefSeq) cGMP-inhibited 3',5'-cyclic phosphodiesterase 3B isoform X1 [K13296; EC 3.1.4.17]
  FXYD1 (129020435): (RefSeq) phospholemman [K13360]
  PPP1R1B (129017118): (RefSeq) protein phosphatase 1 regulatory subunit 1B [K15494]
  129010110: calcium release-activated calcium channel protein 1 [K16056]
  EDN1 (129038021): endothelin-1 [K16366]
  EDN2 (129017442): endothelin-2 isoform X1 [K16367]
  GLI1 (129010944): zinc finger protein GLI1 [K16797]
  ROCK2 (129029200): (RefSeq) rho-associated protein kinase 2 [K17388; EC 2.7.11.39]
  SOX9 (129017377): transcription factor SOX9 (SOX group E) [K18435]
  PDE10A (129038023): (RefSeq) cAMP and cAMP-inhibited cGMP 3',5'-cyclic phosphodiesterase 10A isoform X1 [K18438; EC 3.1.4.17, 3.1.4.35]
  PDE3A (129009830): (RefSeq) cGMP-inhibited 3',5'-cyclic phosphodiesterase 3A isoform X1 [K19021; EC 3.1.4.17]
  POPDC1 (129038637): blood vessel epicardial substance [K21108]
  GPHA2 (129007143): glycoprotein hormone alpha-2 [K25483]
  GPHB5 (129012929): glycoprotein hormone beta-5 [K25484]
  POPDC2 (129033774): popeye domain-containing protein 2 [K26206]
  POPDC3 (129038639): popeye domain-containing protein 3 [K26207]
